Response to salinity

Organism: Vigna angularis
Source: Plant Reactome R-VAN-9638808

Inferred computationally, by protein orthology, from the curated rice pathway; names of forms and residue numbers follow that pathway's proteins.

Parent pathway: Responses to stimuli: abiotic stimuli and stresses
Child pathways:
- Abscisic acid (ABA) mediated signaling
- TF network involved in salinity response

Participating genes (sub-pathways included) (38): LOC108320166, LOC108320861, LOC108326948, LOC108326984, LOC108328115, LOC108328315, LOC108328496, LOC108328642, LOC108330572, LOC108331323, LOC108331640, LOC108331912, LOC108331926, LOC108332033, LOC108333211, LOC108335925, LOC108337082, LOC108338030, LOC108338541, LOC108340246, LOC108342274, LOC108343147, LR48_Vigan01g028900, LR48_Vigan01g315000, LR48_Vigan02g104000, LR48_Vigan03g254900, LR48_Vigan04g233900, LR48_Vigan05g028800, LR48_Vigan05g168600, LR48_Vigan06g036300, LR48_Vigan06g152300, LR48_Vigan07g151400, LR48_Vigan07g245200, LR48_Vigan08g062200, LR48_Vigan08g204700, LR48_Vigan09g213800, LR48_Vigan10g251600, LR48_Vigan727s002300